One subsystem of AGORA2 Lactobacillus vaccinostercus DSM 20634, a genome-scale metabolic model of Lactobacillus vaccinostercus DSM 20634, version 2.01: 8 reactions and 11 genes.
Reactions are grouped by the subsystem they have in other AGORA2 strains.

1. acyl-carrier protein synthase, EC 2.7.8.7
   apoprotein + Coenzyme A => acyl carrier protein + proton + adenosine 3,5-bismonophosphate(4-)  (cytoplasm)
   Genes: FC26_RS00085

2. 2 dehydropantoate 2 reductase, EC 1.1.1.169
   2-Dehydropantoate + proton + Nicotinamide adenine dinucleotide phosphate - reduced <=> Nicotinamide adenine dinucleotide phosphate + (R)-Pantoate  (cytoplasm)
   Genes: FC26_RS06810 or FC26_RS02375 or FC26_RS07235 or FC26_RS10680

3. Pantothenate Kinase, EC 2.7.1.33
   ATP + (R)-Pantothenate => D-4-Phosphopantothenate + ADP + proton  (cytoplasm)
   Genes: FC26_RS02810 or FC26_RS06125

4. Phosphopantothenate-Cysteine Ligase, EC 6.3.2.-, 6.3.2.5
   D-4-Phosphopantothenate + ATP + L-cysteine => N-((R)-4-Phosphopantothenoyl)-L-cysteine + AMP + proton + Diphosphate  (cytoplasm)
   Genes: FC26_RS01735

5. Phosphopantothenoylcysteine Decarboxylase, EC 4.1.1.36
   N-((R)-4-Phosphopantothenoyl)-L-cysteine + proton => Carbon dioxide + Pantetheine 4-phosphate  (cytoplasm)
   Genes: FC26_RS01735 and FC26_RS01735

6. Phosphopantetheine Adenylyltransferase (Ec 2.7.7.3)
   ATP + proton + Pantetheine 4-phosphate => Dephospho-CoA + Diphosphate  (cytoplasm)
   Genes: FC26_RS00765 or FC26_RS02185

7. Dephospho Coenzyme A Kinase, EC 2.7.1.24
   ATP + Dephospho-CoA => ADP + Coenzyme A + proton  (cytoplasm)
   Genes: FC26_RS03325

8. (R)-4-Phosphopantothenate:L-Cysteine Ligase Ec:6.3.2.5
   D-4-Phosphopantothenate + CTP + L-cysteine => N-((R)-4-Phosphopantothenoyl)-L-cysteine + CMP + proton + Diphosphate  (cytoplasm)
   Genes: FC26_RS01735

Genes: FC26_RS00085, FC26_RS03325, FC26_RS06810, FC26_RS02375, FC26_RS07235, FC26_RS10680, FC26_RS02810, FC26_RS06125, FC26_RS01735, FC26_RS00765, FC26_RS02185

Subsystem: CoA synthesis